Organism: Thellungiella parvula
Source: TparvulaCyc enzyme list, placed on PMN pathways by enzyme name (computationally predicted pathway/genome database)

Reaction steps:
1. prenyl diphosphate + 3-methylbut-3-en-1-yl diphosphate => geranyl diphosphate + diphosphate (EC 2.5.1.1)
   enzyme: geranyl diphosphate synthase, encoded by TP3G18170, TP3G18180, TP3G18190, TP3G32110, TP4G02740, TP4G16900, TP7G17010, TP1G36400, TP7G34470, TP2G12470, TP3G12820

Genes (11): TP3G18170, TP3G18180, TP3G18190, TP3G32110, TP4G02740, TP4G16900, TP7G17010, TP1G36400, TP7G34470, TP2G12470, TP3G12820

This is the pathway geranyl diphosphate biosynthesis

Identifier: PWY-5122
Synonyms: GPP biosynthesis
Pathway class: All-trans Polyprenyl Diphosphate Biosynthesis
Linked pathways: 3-methylbut-3-en-1-yl diphosphate -> methylerythritol phosphate pathway I
Evidence in the reference record: experimental

Summary (from the reference record of this pathway):
General Information: geranyl diphosphate (geranyl pyrophosphate, GPP) is the universal precursor of several classes of compounds, including the monoterpenes, a diverse group of compounds crucial for numerous biological roles. In plants monoterpenes are involved in defence against herbivores and pathogens, allelopathic interactions and pollination. Monoterpenes are also amongst the most important constituents of flavorings and fragrances for human consumption and can serve as therapeutic agents in human medicine (for review see [PMID 11069698]). GPP is produced by geranyl pyrophosphate synthases which catalyze the condensation of 3-methylbut-3-en-1-yl diphosphate (isopentenyl pyrophosphate, IPP) with prenyl diphosphate (dimethylallyl pyrophosphate, DMAPP) following a head-to-tail mechanism. In plants GPP is synthesized in plastids; IPP and DMAPP originate from the methylerythritol phosphate pathway I.
